Protein biosynthesis > aminoacyl-tRNA synthetase activities > threonine-tRNA ligase
Oryza alta, MapMan bin assignment (PLAZA 5.0)

Identifier: 17.2.19
Parent bin: Protein biosynthesis > aminoacyl-tRNA synthetase activities

Genes assigned to this bin (3):
- GWHGAZTO047707
- GWHGAZTO094330
- GWHGAZTO018892
